7-cyano-7-deazaguanine biosynthesis in Sphingopyxis terrae subsp. ummariensis

Class: Purine metabolism. Proteins placed by automatic annotation (unreviewed entries).

Member: 7-carboxy-7-deazaguanine synthase (EC 4.3.99.3). Genes: queE (SAMN06295984_0349, A0A1Y6EBS3)
  6-carboxy-5,6,7,8-tetrahydropterin + H(+) = 7-carboxy-7-carbaguanine + NH4(+) [RHEA:27974]
Member: 7-cyano-7-deazaguanine synthase (EC 6.3.4.20). Genes: queC (SAMN06295984_0350, A0A1Y6EII3)
  7-carboxy-7-carbaguanine + NH4(+) + 2 ATP = 7-cyano-7-carbaguanine + 2 AMP + 2 diphosphate + 2 H(+) [RHEA:27982]
